EMBL GEMs Flavobacterium succinicans LMG 10402: Glucan Metabolism
Organism: Flavobacterium succinicans LMG 10402
3 reactions and 1 gene.
The model file names no subsystems; reactions are grouped by the subsystem or pathway that their identifiers have in BiGG, VMH, KEGG or MetaCyc, so a group may be only a fragment of its pathway.

reaction | equation | compartment | EC | gene rule | PMID
Glucan hydrolysis by beta-1,4- and beta-1,3 glucosidase | 249 H2O + Beta-1,3/1,4-glucan (Barley, n=1500, Glc beta1->3,4 Glc) -> 250 Beta-1,3/1,4-glucan (Barley, n=6, Glc beta1->3,4 Glc) | extracellular space | - | WP_024980899.1 | -
Glucan hydrolysis by beta-1,4- and beta-1,3 glucosidase | 309 H2O + Beta-1,3/1,4-glucan (Barley, n=1500, Glc beta1->3,4 Glc) -> 180 Beta-1,3/1,4-glucan (Barley, n=4, Glc beta1->3,4 Glc) + 130 Beta-1,3/1,4-glucan (Barley, n=6, Glc beta1->3,4 Glc) | extracellular space | - | WP_024980899.1 | -
Glucan hydrolysis by beta-1,4- and beta-1,3 glucosidase | 374 H2O + Beta-1,3/1,4-glucan (Barley, n=1500, Glc beta1->3,4 Glc) -> 375 Beta-1,3/1,4-glucan (Barley, n=4, Glc beta1->3,4 Glc) | extracellular space | - | WP_024980899.1 | -